Cell Envelope Biosynthesis in Bosea vaviloviae SD260
Subsystem of EMBL GEMs Bosea vaviloviae SD260, a genome-scale metabolic model of Bosea vaviloviae SD260. It holds 125 reactions and 55 genes.
The model file names no subsystems; reactions are grouped by the subsystem or pathway that their identifiers have in BiGG, VMH, KEGG or MetaCyc, so a group may be only a fragment of its pathway.

1. 3-oxoacyl-[acyl-carrier-protein] reductase (n-C4:0) (3OAR40), EC 1.1.1.100
   Acetoacetyl-ACP + H+ + Nicotinamide adenine dinucleotide phosphate - reduced <=> (3R)-3-Hydroxyacyl-[acyl-carrier protein] + Nicotinamide adenine dinucleotide phosphate  (cytosol)
   Genes: WP_054207061.1 or WP_054207920.1 or WP_054208770.1 or WP_054210921.1 or WP_054210997.1

2. 3-hydroxyacyl-[acyl-carrier-protein] dehydratase (n-C4:0) (3HAD40), EC 4.2.1.58
   (3R)-3-Hydroxyacyl-[acyl-carrier protein] => But-2-enoyl-[acyl-carrier protein] + H2O  (cytosol)
   Genes: WP_054144085.1 or WP_054207949.1 or WP_054211783.1

3. Enoyl-[acyl-carrier-protein] reductase (NADH) (n-C4:0) (EAR40x), EC 2.3.1.-
   But-2-enoyl-[acyl-carrier protein] + H+ + Nicotinamide adenine dinucleotide - reduced => Butyryl-ACP (n-C4:0ACP) + Nicotinamide adenine dinucleotide  (cytosol)
   Genes: WP_054208364.1 or WP_054209137.1

4. 3-oxoacyl-[acyl-carrier-protein] synthase (n-C6:0) (3OAS60), EC 2.3.1.86
   Butyryl-ACP (n-C4:0ACP) + H+ + Malonyl-[acyl-carrier protein] => 3-Oxohexanoyl-[acyl-carrier protein] + Acyl carrier protein + CO2  (cytosol)
   Genes: WP_054208016.1 or WP_054209141.1 or WP_054209855.1

5. 3-oxoacyl-[acyl-carrier-protein] reductase (n-C6:0) (3OAR60), EC 2.3.1.86
   3-Oxohexanoyl-[acyl-carrier protein] + H+ + Nicotinamide adenine dinucleotide phosphate - reduced <=> (R)-3-Hydroxyhexanoyl-[acyl-carrier protein] + Nicotinamide adenine dinucleotide phosphate  (cytosol)
   Genes: WP_054207061.1 or WP_054207920.1 or WP_054208770.1 or WP_054210921.1 or WP_054210997.1

6. 3-hydroxyacyl-[acyl-carrier-protein] dehydratase (n-C6:0) (3HAD60), EC 4.2.1.59
   (R)-3-Hydroxyhexanoyl-[acyl-carrier protein] => H2O + Trans-Hex-2-enoyl-[acyl-carrier protein]  (cytosol)
   Genes: WP_054144085.1 or WP_054207949.1 or WP_054211783.1

7. Enoyl-[acyl-carrier-protein] reductase (NADH) (n-C6:0) (EAR60x), EC 2.3.1.-
   H+ + Nicotinamide adenine dinucleotide - reduced + Trans-Hex-2-enoyl-[acyl-carrier protein] => Hexanoyl-ACP (n-C6:0ACP) + Nicotinamide adenine dinucleotide  (cytosol)
   Genes: WP_054208364.1 or WP_054209137.1

8. 3-oxoacyl-[acyl-carrier-protein] synthase (n-C8:0) (3OAS80), EC 2.3.1.86
   H+ + Hexanoyl-ACP (n-C6:0ACP) + Malonyl-[acyl-carrier protein] => 3-Oxooctanoyl-[acyl-carrier protein] + Acyl carrier protein + CO2  (cytosol)
   Genes: WP_054208016.1 or WP_054209141.1 or WP_054209855.1

9. 3-oxoacyl-[acyl-carrier-protein] reductase (n-C8:0) (3OAR80), EC 2.3.1.86
   3-Oxooctanoyl-[acyl-carrier protein] + H+ + Nicotinamide adenine dinucleotide phosphate - reduced <=> (R)-3-Hydroxyoctanoyl-[acyl-carrier protein] + Nicotinamide adenine dinucleotide phosphate  (cytosol)
   Genes: WP_054207061.1 or WP_054207920.1 or WP_054208770.1 or WP_054210921.1 or WP_054210997.1

10. 3-hydroxyacyl-[acyl-carrier-protein] dehydratase (n-C8:0) (3HAD80), EC 4.2.1.59
   (R)-3-Hydroxyoctanoyl-[acyl-carrier protein] => H2O + Trans-Oct-2-enoyl-[acyl-carrier protein]  (cytosol)
   Genes: WP_054144085.1 or WP_054207949.1 or WP_054211783.1

11. Enoyl-[acyl-carrier-protein] reductase (NADH) (n-C8:0) (EAR80x), EC 2.3.1.-
   H+ + Nicotinamide adenine dinucleotide - reduced + Trans-Oct-2-enoyl-[acyl-carrier protein] => Nicotinamide adenine dinucleotide + Octanoyl-ACP (n-C8:0ACP)  (cytosol)
   Genes: WP_054208364.1 or WP_054209137.1

12. 3-oxoacyl-[acyl-carrier-protein] synthase (n-C10:0) (3OAS100), EC 2.3.1.86
   H+ + Malonyl-[acyl-carrier protein] + Octanoyl-ACP (n-C8:0ACP) => 3-Oxodecanoyl-[acyl-carrier protein] + Acyl carrier protein + CO2  (cytosol)
   Genes: WP_054208016.1 or WP_054209141.1 or WP_054209855.1

13. 3-oxoacyl-[acyl-carrier-protein] reductase (n-C10:0) (3OAR100), EC 2.3.1.86
   3-Oxodecanoyl-[acyl-carrier protein] + H+ + Nicotinamide adenine dinucleotide phosphate - reduced <=> (R)-3-Hydroxydecanoyl-[acyl-carrier protein] + Nicotinamide adenine dinucleotide phosphate  (cytosol)
   Genes: WP_054207061.1 or WP_054207920.1 or WP_054208770.1 or WP_054210921.1 or WP_054210997.1

14. 3-hydroxyacyl-[acyl-carrier-protein] dehydratase (n-C10:0) (3HAD100), EC 4.2.1.59
   (R)-3-Hydroxydecanoyl-[acyl-carrier protein] => H2O + Trans-Dec-2-enoyl-[acyl-carrier protein]  (cytosol)
   Genes: WP_054144085.1 or WP_054207949.1 or WP_054211783.1

15. Enoyl-[acyl-carrier-protein] reductase (NADH) (n-C10:0) (EAR100x), EC 2.3.1.-
   H+ + Nicotinamide adenine dinucleotide - reduced + Trans-Dec-2-enoyl-[acyl-carrier protein] => Decanoyl-ACP (n-C10:0ACP) + Nicotinamide adenine dinucleotide  (cytosol)
   Genes: WP_054208364.1 or WP_054209137.1

16. 3-oxoacyl-[acyl-carrier-protein] synthase (n-C12:0) (3OAS120), EC 2.3.1.86
   Decanoyl-ACP (n-C10:0ACP) + H+ + Malonyl-[acyl-carrier protein] => 3-Oxododecanoyl-[acyl-carrier protein] + Acyl carrier protein + CO2  (cytosol)
   Genes: WP_054208016.1 or WP_054209141.1 or WP_054209855.1

17. 3-oxoacyl-[acyl-carrier-protein] reductase (n-C12:0) (3OAR120), EC 2.3.1.86
   3-Oxododecanoyl-[acyl-carrier protein] + H+ + Nicotinamide adenine dinucleotide phosphate - reduced <=> (R)-3-Hydroxydodecanoyl-[acyl-carrier protein] + Nicotinamide adenine dinucleotide phosphate  (cytosol)
   Genes: WP_054207061.1 or WP_054207920.1 or WP_054208770.1 or WP_054210921.1 or WP_054210997.1

18. 3-hydroxyacyl-[acyl-carrier-protein] dehydratase (n-C12:0) (3HAD120), EC 4.2.1.59
   (R)-3-Hydroxydodecanoyl-[acyl-carrier protein] => H2O + Trans-Dodec-2-enoyl-[acyl-carrier protein]  (cytosol)
   Genes: WP_054144085.1 or WP_054207949.1 or WP_054211783.1

19. Enoyl-[acyl-carrier-protein] reductase (NADH) (n-C12:0) (EAR120x), EC 2.3.1.-
   H+ + Nicotinamide adenine dinucleotide - reduced + Trans-Dodec-2-enoyl-[acyl-carrier protein] => Dodecanoyl-ACP (n-C12:0ACP) + Nicotinamide adenine dinucleotide  (cytosol)
   Genes: WP_054208364.1 or WP_054209137.1

20. 3-oxoacyl-[acyl-carrier-protein] synthase (n-C14:0) (3OAS140), EC 2.3.1.86
   Dodecanoyl-ACP (n-C12:0ACP) + H+ + Malonyl-[acyl-carrier protein] => 3-Oxotetradecanoyl-[acyl-carrier protein] + Acyl carrier protein + CO2  (cytosol)
   Genes: WP_054208016.1 or WP_054209141.1 or WP_054209855.1

21. 3-oxoacyl-[acyl-carrier-protein] reductase (n-C14:0) (3OAR140), EC 2.3.1.86
   3-Oxotetradecanoyl-[acyl-carrier protein] + H+ + Nicotinamide adenine dinucleotide phosphate - reduced <=> (R)-3-Hydroxytetradecanoyl-[acyl-carrier protein] + Nicotinamide adenine dinucleotide phosphate  (cytosol)
   Genes: WP_054207061.1 or WP_054207920.1 or WP_054208770.1 or WP_054210921.1 or WP_054210997.1

22. 3-hydroxyacyl-[acyl-carrier-protein] dehydratase (n-C14:0) (3HAD140), EC 4.2.1.59
   (R)-3-Hydroxytetradecanoyl-[acyl-carrier protein] => H2O + Trans-Tetradec-2-enoyl-[acyl-carrier protein]  (cytosol)
   Genes: WP_054144085.1 or WP_054207949.1 or WP_054211783.1

23. Enoyl-[acyl-carrier-protein] reductase (NADH) (n-C14:0) (EAR140x), EC 2.3.1.-
   H+ + Nicotinamide adenine dinucleotide - reduced + Trans-Tetradec-2-enoyl-[acyl-carrier protein] => Myristoyl-ACP (n-C14:0ACP) + Nicotinamide adenine dinucleotide  (cytosol)
   Genes: WP_054208364.1 or WP_054209137.1

24. 3-oxoacyl-[acyl-carrier-protein] synthase (n-C16:0) (3OAS160), EC 2.3.1.86
   H+ + Malonyl-[acyl-carrier protein] + Myristoyl-ACP (n-C14:0ACP) => 3-Oxohexadecanoyl-[acyl-carrier protein] + Acyl carrier protein + CO2  (cytosol)
   Genes: WP_054208016.1 or WP_054209141.1 or WP_054209855.1

25. 3-oxoacyl-[acyl-carrier-protein] reductase (n-C16:0) (3OAR160), EC 2.3.1.86
   3-Oxohexadecanoyl-[acyl-carrier protein] + H+ + Nicotinamide adenine dinucleotide phosphate - reduced <=> R-3-hydroxypalmitoyl-[acyl-carrier protein] + Nicotinamide adenine dinucleotide phosphate  (cytosol)
   Genes: WP_054207061.1 or WP_054207920.1 or WP_054208770.1 or WP_054210921.1 or WP_054210997.1

26. 3-hydroxyacyl-[acyl-carrier-protein] dehydratase (n-C16:0) (3HAD160), EC 4.2.1.59
   R-3-hydroxypalmitoyl-[acyl-carrier protein] => H2O + Trans-Hexadec-2-enoyl-[acyl-carrier protein]  (cytosol)
   Genes: WP_054144085.1 or WP_054207949.1 or WP_054211783.1

27. Enoyl-[acyl-carrier-protein] reductase (NADH) (n-C16:0) (EAR160x), EC 1.3.1.9
   H+ + Nicotinamide adenine dinucleotide - reduced + Trans-Hexadec-2-enoyl-[acyl-carrier protein] => Nicotinamide adenine dinucleotide + Palmitoyl-ACP (n-C16:0ACP)  (cytosol)
   Genes: WP_054208364.1 or WP_054209137.1

28. 3-oxoacyl-[acyl-carrier-protein] synthase (n-C18:0) (3OAS180), EC 2.3.1.41
   H+ + Malonyl-[acyl-carrier protein] + Palmitoyl-ACP (n-C16:0ACP) => 3-Oxooctadecanoyl-[acyl-carrier protein] + Acyl carrier protein + CO2  (cytosol)
   Genes: WP_054208016.1 or WP_054209141.1 or WP_054209855.1

29. 3-oxoacyl-[acyl-carrier-protein] reductase (n-C18:0) (3OAR180), EC 1.1.1.100
   3-Oxooctadecanoyl-[acyl-carrier protein] + H+ + Nicotinamide adenine dinucleotide phosphate - reduced <=> (R)-3-Hydroxyoctadecanoyl-[acyl-carrier protein] + Nicotinamide adenine dinucleotide phosphate  (cytosol)
   Genes: WP_054207061.1 or WP_054207920.1 or WP_054208770.1 or WP_054210921.1 or WP_054210997.1

30. 3-hydroxyacyl-[acyl-carrier-protein] dehydratase (n-C18:0) (3HAD180), EC 4.2.1.61
   (R)-3-Hydroxyoctadecanoyl-[acyl-carrier protein] => H2O + Trans-octadec-2-enoyl-[acyl-carrier protein]  (cytosol)
   Genes: WP_054144085.1 or WP_054207949.1 or WP_054211783.1

31. Enoyl-[acyl-carrier-protein] reductase (NADH) (n-C18:0) (EAR180x), EC 1.3.1.9
   H+ + Nicotinamide adenine dinucleotide - reduced + Trans-octadec-2-enoyl-[acyl-carrier protein] => Nicotinamide adenine dinucleotide + Octadecanoyl-ACP (n-C18:0ACP)  (cytosol)
   Genes: WP_054208364.1 or WP_054209137.1

32. Enoyl-[acyl-carrier-protein] reductase (NADPH) (n-C18:0) (EAR180y), EC 1.3.1.10
   H+ + Nicotinamide adenine dinucleotide phosphate - reduced + Trans-octadec-2-enoyl-[acyl-carrier protein] => Nicotinamide adenine dinucleotide phosphate + Octadecanoyl-ACP (n-C18:0ACP)  (cytosol)
   Genes: WP_054208364.1 or WP_054209137.1

33. Acyl-[acyl-carrier-protein] synthetase (n-C14:0) (AACPS1), EC 6.2.1.20
   Acyl carrier protein + ATP + Tetradecanoate (n-C14:0) => AMP + Myristoyl-ACP (n-C14:0ACP) + Diphosphate  (cytosol)
   Genes: WP_054208435.1 or (WP_054207921.1 and WP_054208435.1)

34. Acyl-[acyl-carrier-protein] synthetase  (n-C14:1) (AACPS2), EC 6.2.1.20
   Acyl carrier protein + ATP + Tetradecenoate (n-C14:1) => AMP + Diphosphate + Cis-tetradec-7-enoyl-[acyl-carrier protein] (n-C14:1)  (cytosol)
   Genes: WP_054208435.1 or (WP_054207921.1 and WP_054208435.1)

35. 3-oxoacyl-[acyl-carrier-protein] synthase (n-C16:1) (3OAS161), EC 2.3.1.41
   H+ + Malonyl-[acyl-carrier protein] + Cis-tetradec-7-enoyl-[acyl-carrier protein] (n-C14:1) => 3-oxo-cis-palm-9-eoyl-[acyl-carrier protein] + Acyl carrier protein + CO2  (cytosol)
   Genes: WP_054208016.1 or WP_054209141.1 or WP_054209855.1

36. 3-oxoacyl-[acyl-carrier-protein] reductase (n-C16:1) (3OAR161), EC 1.1.1.100
   3-oxo-cis-palm-9-eoyl-[acyl-carrier protein] + H+ + Nicotinamide adenine dinucleotide phosphate - reduced => (R)-3-hydroxy-cis-palm-9-eoyl-[acyl-carrier protein] + Nicotinamide adenine dinucleotide phosphate  (cytosol)
   Genes: WP_054207061.1 or WP_054207920.1 or WP_054208770.1 or WP_054210921.1 or WP_054210997.1

37. 3-hydroxyacyl-[acyl-carrier-protein] dehydratase (n-C16:1) (3HAD161), EC 4.2.1.61
   (R)-3-hydroxy-cis-palm-9-eoyl-[acyl-carrier protein] => H2O + Trans-3-cis-9-palmitoleoyl-[acyl-carrier protein]  (cytosol)
   Genes: WP_054144085.1 or WP_054207949.1 or WP_054211783.1

38. Enoyl-[acyl-carrier-protein] reductase (NADH) (n-C16:1) (EAR161x), EC 1.3.1.9
   H+ + Nicotinamide adenine dinucleotide - reduced + Trans-3-cis-9-palmitoleoyl-[acyl-carrier protein] => Cis-hexadec-9-enoyl-[acyl-carrier protein] (n-C16:1) + Nicotinamide adenine dinucleotide  (cytosol)
   Genes: WP_054208364.1 or WP_054209137.1

39. 3-oxoacyl-[acyl-carrier-protein] synthase (n-C18:1) (3OAS181), EC 2.3.1.179
   H+ + Cis-hexadec-9-enoyl-[acyl-carrier protein] (n-C16:1) + Malonyl-[acyl-carrier protein] => 3-oxo-cis-vacc-11-enoyl-[acyl-carrier protein] + Acyl carrier protein + CO2  (cytosol)
   Genes: WP_054208016.1 or WP_054209141.1 or WP_054209855.1

40. 3-oxoacyl-[acyl-carrier-protein] reductase (n-C18:1) (3OAR181), EC 1.1.1.100
   3-oxo-cis-vacc-11-enoyl-[acyl-carrier protein] + H+ + Nicotinamide adenine dinucleotide phosphate - reduced => (R)-3-hydroxy-cis-vacc-11-enoyl-[acyl-carrier protein] + Nicotinamide adenine dinucleotide phosphate  (cytosol)
   Genes: WP_054207061.1 or WP_054207920.1 or WP_054208770.1 or WP_054210921.1 or WP_054210997.1

41. 3-hydroxyacyl-[acyl-carrier-protein] dehydratase (n-C18:1) (3HAD181), EC 4.2.1.61
   (R)-3-hydroxy-cis-vacc-11-enoyl-[acyl-carrier protein] => H2O + Trans-3-cis-11-vacceoyl-[acyl-carrier protein]  (cytosol)
   Genes: WP_054144085.1 or WP_054207949.1 or WP_054211783.1

42. Enoyl-[acyl-carrier-protein] reductase (NADH) (n-C18:1) (EAR181x), EC 1.3.1.9
   H+ + Nicotinamide adenine dinucleotide - reduced + Trans-3-cis-11-vacceoyl-[acyl-carrier protein] => Nicotinamide adenine dinucleotide + Cis-octadec-11-enoyl-[acyl-carrier protein] (n-C18:1)  (cytosol)
   Genes: WP_054208364.1 or WP_054209137.1

43. Enoyl-[acyl-carrier-protein] reductase (NADPH) (n-C18:1) (EAR181y), EC 1.3.1.10
   H+ + Nicotinamide adenine dinucleotide phosphate - reduced + Trans-3-cis-11-vacceoyl-[acyl-carrier protein] => Nicotinamide adenine dinucleotide phosphate + Cis-octadec-11-enoyl-[acyl-carrier protein] (n-C18:1)  (cytosol)
   Genes: WP_054208364.1 or WP_054209137.1

44. Acyl-[acyl-carrier-protein] synthetase  (n-C16:0) (AACPS3), EC 6.2.1.20
   Acyl carrier protein + ATP + Hexadecanoate (n-C16:0) => AMP + Palmitoyl-ACP (n-C16:0ACP) + Diphosphate  (cytosol)
   Genes: WP_054208435.1 or (WP_054207921.1 and WP_054208435.1)

45. Acyl-[acyl-carrier-protein] synthetase  (n-C16:1) (AACPS4)
   Acyl carrier protein + ATP + Hexadecenoate (n-C16:1) => AMP + Cis-hexadec-9-enoyl-[acyl-carrier protein] (n-C16:1) + Diphosphate  (cytosol)
   Genes: WP_054208435.1 or (WP_054207921.1 and WP_054208435.1)

46. Acyl-[acyl-carrier-protein] synthetase  (n-C18:1) (AACPS5)
   Acyl carrier protein + ATP + Octadecenoate (n-C18:1) => AMP + Cis-octadec-11-enoyl-[acyl-carrier protein] (n-C18:1) + Diphosphate  (cytosol)
   Genes: WP_054208435.1 or (WP_054207921.1 and WP_054208435.1)

47. Acyl-[acyl-carrier-protein] synthetase  (n-C18:0) (AACPS6), EC 6.2.1.20
   Acyl carrier protein + ATP + Octadecanoate (n-C18:0) => AMP + Octadecanoyl-ACP (n-C18:0ACP) + Diphosphate  (cytosol)
   Genes: WP_054207921.1 and WP_054208435.1

48. Acyl-[acyl-carrier-protein] synthetase  (n-C12:0) (AACPS7), EC 6.2.1.
   Acyl carrier protein + ATP + Dodecanoate (n-C12:0) => AMP + Dodecanoyl-ACP (n-C12:0ACP) + Diphosphate  (cytosol)
   Genes: WP_054207921.1 and WP_054208435.1

49. Acyl-[acyl-carrier-protein] synthetase  (n-C10:0) (AACPS8), EC 6.2.1.20
   Acyl carrier protein + ATP + Decanoate (n-C10:0) => AMP + Decanoyl-ACP (n-C10:0ACP) + Diphosphate  (cytosol)
   Genes: WP_054207921.1 and WP_054208435.1

50. Acyl-[acyl-carrier-protein] synthetase  (n-C8:0) (AACPS9), EC 6.2.1.
   Acyl carrier protein + ATP + Octanoate (n-C8:0) => AMP + Octanoyl-ACP (n-C8:0ACP) + Diphosphate  (cytosol)
   Genes: WP_054207921.1 and WP_054208435.1

51. Enoyl-[acyl-carrier-protein] reductase (NADPH) (n-C16:1) (EAR161y), EC 1.3.1.10
   H+ + Nicotinamide adenine dinucleotide phosphate - reduced + Trans-3-cis-9-palmitoleoyl-[acyl-carrier protein] => Cis-hexadec-9-enoyl-[acyl-carrier protein] (n-C16:1) + Nicotinamide adenine dinucleotide phosphate  (cytosol)
   Genes: WP_054208364.1 or WP_054209137.1

52. Enoyl-[acyl-carrier-protein] reductase (NADPH) (n-C16:0) (EAR160y), EC 1.3.1.10
   H+ + Nicotinamide adenine dinucleotide phosphate - reduced + Trans-Hexadec-2-enoyl-[acyl-carrier protein] => Nicotinamide adenine dinucleotide phosphate + Palmitoyl-ACP (n-C16:0ACP)  (cytosol)
   Genes: WP_054208364.1 or WP_054209137.1

53. Enoyl-[acyl-carrier-protein] reductase (NADPH) (n-C14:0) (EAR140y), EC 2.3.1.86
   H+ + Nicotinamide adenine dinucleotide phosphate - reduced + Trans-Tetradec-2-enoyl-[acyl-carrier protein] => Myristoyl-ACP (n-C14:0ACP) + Nicotinamide adenine dinucleotide phosphate  (cytosol)
   Genes: WP_054208364.1 or WP_054209137.1

54. Enoyl-[acyl-carrier-protein] reductase (NADPH) (n-C12:0) (EAR120y), EC 2.3.1.86
   H+ + Nicotinamide adenine dinucleotide phosphate - reduced + Trans-Dodec-2-enoyl-[acyl-carrier protein] => Dodecanoyl-ACP (n-C12:0ACP) + Nicotinamide adenine dinucleotide phosphate  (cytosol)
   Genes: WP_054208364.1 or WP_054209137.1

55. Enoyl-[acyl-carrier-protein] reductase (NADPH) (n-C10:0) (EAR100y), EC 2.3.1.86
   H+ + Nicotinamide adenine dinucleotide phosphate - reduced + Trans-Dec-2-enoyl-[acyl-carrier protein] => Decanoyl-ACP (n-C10:0ACP) + Nicotinamide adenine dinucleotide phosphate  (cytosol)
   Genes: WP_054208364.1 or WP_054209137.1

56. Trans-2-decenoyl-ACP isomerase (T2DECAI)
   Trans-Dec-2-enoyl-[acyl-carrier protein] <=> Cis-dec-3-enoyl-[acyl-carrier protein] (n-C10:1)  (cytosol)
   Genes: WP_054144085.1 or WP_054207949.1

57. 3-oxoacyl-[acyl-carrier-protein] synthase (n-C12:1) (3OAS121), EC 2.3.1.41
   Cis-dec-3-enoyl-[acyl-carrier protein] (n-C10:1) + H+ + Malonyl-[acyl-carrier protein] => 3-oxo-cis-dodec-5-enoyl-[acyl-carrier protein] + Acyl carrier protein + CO2  (cytosol)
   Genes: WP_054208016.1 or WP_054209141.1 or WP_054209855.1

58. 3-oxoacyl-[acyl-carrier-protein] reductase (n-C12:1) (3OAR121), EC 1.1.1.100
   3-oxo-cis-dodec-5-enoyl-[acyl-carrier protein] + H+ + Nicotinamide adenine dinucleotide phosphate - reduced => (R)-3-hydroxy-cis-dodec-5-enoyl-[acyl-carrier protein] + Nicotinamide adenine dinucleotide phosphate  (cytosol)
   Genes: WP_054207061.1 or WP_054207920.1 or WP_054208770.1 or WP_054210921.1 or WP_054210997.1

59. 3-hydroxyacyl-[acyl-carrier-protein] dehydratase (n-C12:1) (3HAD121), EC 4.2.1.61
   (R)-3-hydroxy-cis-dodec-5-enoyl-[acyl-carrier protein] => H2O + Trans-3-cis-5-dodecenoyl-[acyl-carrier protein]  (cytosol)
   Genes: WP_054144085.1 or WP_054207949.1 or WP_054211783.1

60. Enoyl-[acyl-carrier-protein] reductase (NADH) (n-C12:1) (EAR121x), EC 1.3.1.9
   H+ + Nicotinamide adenine dinucleotide - reduced + Trans-3-cis-5-dodecenoyl-[acyl-carrier protein] => Cis-dodec-5-enoyl-[acyl-carrier protein] (n-C12:1) + Nicotinamide adenine dinucleotide  (cytosol)
   Genes: WP_054208364.1 or WP_054209137.1

61. 3-oxoacyl-[acyl-carrier-protein] synthase (n-C14:1) (3OAS141), EC 2.3.1.41
   Cis-dodec-5-enoyl-[acyl-carrier protein] (n-C12:1) + H+ + Malonyl-[acyl-carrier protein] => 3-oxo-cis-myristol-7-eoyl-[acyl-carrier protein] + Acyl carrier protein + CO2  (cytosol)
   Genes: WP_054208016.1 or WP_054209141.1 or WP_054209855.1

62. 3-oxoacyl-[acyl-carrier-protein] reductase (n-C14:1) (3OAR141), EC 1.1.1.100
   3-oxo-cis-myristol-7-eoyl-[acyl-carrier protein] + H+ + Nicotinamide adenine dinucleotide phosphate - reduced => (R)-3-hydroxy-cis-myristol-7-eoyl-[acyl-carrier protein] + Nicotinamide adenine dinucleotide phosphate  (cytosol)
   Genes: WP_054207061.1 or WP_054207920.1 or WP_054208770.1 or WP_054210921.1 or WP_054210997.1

63. 3-hydroxyacyl-[acyl-carrier-protein] dehydratase (n-C14:1) (3HAD141), EC 4.2.1.61
   (R)-3-hydroxy-cis-myristol-7-eoyl-[acyl-carrier protein] => H2O + Trans-3-cis-7-myristoleoyl-[acyl-carrier protein]  (cytosol)
   Genes: WP_054144085.1 or WP_054207949.1 or WP_054211783.1

64. Enoyl-[acyl-carrier-protein] reductase (NADH) (n-C14:1) (EAR141x), EC 1.3.1.9
   H+ + Nicotinamide adenine dinucleotide - reduced + Trans-3-cis-7-myristoleoyl-[acyl-carrier protein] => Nicotinamide adenine dinucleotide + Cis-tetradec-7-enoyl-[acyl-carrier protein] (n-C14:1)  (cytosol)
   Genes: WP_054208364.1 or WP_054209137.1

65. Enoyl-[acyl-carrier-protein] reductase (NADPH) (n-C14:1) (EAR141y), EC 1.3.1.10
   H+ + Nicotinamide adenine dinucleotide phosphate - reduced + Trans-3-cis-7-myristoleoyl-[acyl-carrier protein] => Nicotinamide adenine dinucleotide phosphate + Cis-tetradec-7-enoyl-[acyl-carrier protein] (n-C14:1)  (cytosol)
   Genes: WP_054208364.1 or WP_054209137.1

66. Enoyl-[acyl-carrier-protein] reductase (NADPH) (n-C12:1) (EAR121y), EC 1.3.1.10
   H+ + Nicotinamide adenine dinucleotide phosphate - reduced + Trans-3-cis-5-dodecenoyl-[acyl-carrier protein] => Cis-dodec-5-enoyl-[acyl-carrier protein] (n-C12:1) + Nicotinamide adenine dinucleotide phosphate  (cytosol)
   Genes: WP_054208364.1 or WP_054209137.1

67. Enoyl-[acyl-carrier-protein] reductase (NADPH) (n-C8:0) (EAR80y), EC 2.3.1.86
   H+ + Nicotinamide adenine dinucleotide phosphate - reduced + Trans-Oct-2-enoyl-[acyl-carrier protein] => Nicotinamide adenine dinucleotide phosphate + Octanoyl-ACP (n-C8:0ACP)  (cytosol)
   Genes: WP_054208364.1 or WP_054209137.1

68. Enoyl-[acyl-carrier-protein] reductase (NADPH) (n-C6:0) (EAR60y), EC 2.3.1.86
   H+ + Nicotinamide adenine dinucleotide phosphate - reduced + Trans-Hex-2-enoyl-[acyl-carrier protein] => Hexanoyl-ACP (n-C6:0ACP) + Nicotinamide adenine dinucleotide phosphate  (cytosol)
   Genes: WP_054208364.1 or WP_054209137.1

69. Enoyl-[acyl-carrier-protein] reductase (NADPH) (n-C4:0) (EAR40y), EC 2.3.1.86
   But-2-enoyl-[acyl-carrier protein] + H+ + Nicotinamide adenine dinucleotide phosphate - reduced => Butyryl-ACP (n-C4:0ACP) + Nicotinamide adenine dinucleotide phosphate  (cytosol)
   Genes: WP_054208364.1 or WP_054209137.1

70. D-alanine-D-alanine ligase (reversible) (ALAALAr), EC 6.3.2.4
   2 D-Alanine + ATP <=> ADP + D-Alanyl-D-alanine + H+ + Phosphate  (cytosol)
   Genes: WP_082365227.1

71. UDP-N-acetylmuramoyl-L-alanyl-D-glutamyl-meso-2,6-diaminopimeloyl-D-alanyl-D-alanine synthetase (UGMDDS), EC 6.3.2.10
   D-Alanyl-D-alanine + ATP + UDP-N-acetylmuramoyl-L-alanyl-D-gamma-glutamyl-meso-2,6-diaminopimelate => ADP + H+ + Phosphate + UDP-N-acetylmuramoyl-L-alanyl-D-glutamyl-meso-2,6-diaminopimeloyl-D-alanyl-D-alanine  (cytosol)
   Genes: WP_054210728.1

72. Phospho-N-acetylmuramoyl-pentapeptide-transferase (meso-2,6-diaminopimelate) (PAPPT3), EC 2.7.8.13
   Undecaprenyl phosphate + UDP-N-acetylmuramoyl-L-alanyl-D-glutamyl-meso-2,6-diaminopimeloyl-D-alanyl-D-alanine => Undecaprenyl-diphospho-N-acetylmuramoyl-L-alanyl-D-glutamyl-meso-2,6-diaminopimeloyl-D-alanyl-D-alanine + UMP  (cytosol)
   Genes: WP_054210727.1

73. UDP-N-acetylglucosamine-N-acetylmuramyl-(pentapeptide)pyrophosphoryl-undecaprenol N-acetylglucosamine transferase (UAGPT3), EC 2.4.1.227
   UDP-N-acetyl-D-glucosamine + Undecaprenyl-diphospho-N-acetylmuramoyl-L-alanyl-D-glutamyl-meso-2,6-diaminopimeloyl-D-alanyl-D-alanine => H+ + Undecaprenyl-diphospho-N-acetylmuramoyl-(N-acetylglucosamine)-L-ala-D-glu-meso-2,6-diaminopimeloyl-D-ala-D-ala + UDP  (cytosol)
   Genes: WP_054210723.1

74. Ethanolamine ammonia-lyase (ETHAAL), EC 4.3.1.7
   Ethanolamine => Acetaldehyde + Ammonium  (cytosol)
   Genes: WP_054211964.1 and WP_054211965.1

75. Fatty-acid-CoA ligase (decanoate transport via vectoral Co-A coupling) (FACOAL100t2pp)
   ATP [cytosol] + Coenzyme A [cytosol] + Decanoate (n-C10:0) [periplasm] + H+ [periplasm] => AMP [cytosol] + Decanoyl-CoA (n-C10:0CoA) [cytosol] + H+ [cytosol] + Diphosphate [cytosol]
   Genes: WP_054207062.1 or WP_054208539.1 or WP_054209684.1 or WP_054210883.1 or WP_082365086.1

76. Fatty-acid-CoA thioesterase (decanoate) (FACOAE100), EC 3.1.2.2
   Decanoyl-CoA (n-C10:0CoA) + H2O => Coenzyme A + Decanoate (n-C10:0) + H+  (cytosol)
   Genes: WP_054211815.1

77. Fatty-acid-CoA ligase (dodecanoate transport via vectoral Co-A coupling) (FACOAL120t2pp)
   ATP [cytosol] + Coenzyme A [cytosol] + Dodecanoate (n-C12:0) [periplasm] + H+ [periplasm] => AMP [cytosol] + Dodecanoyl-CoA (n-C12:0CoA) [cytosol] + H+ [cytosol] + Diphosphate [cytosol]
   Genes: WP_054207062.1 or WP_054208539.1 or WP_054209684.1 or WP_054210883.1 or WP_082365086.1

78. Fatty-acid-CoA thioesterase (dodecanoate) (FACOAE120), EC 3.1.2.2
   Dodecanoyl-CoA (n-C12:0CoA) + H2O => Coenzyme A + Dodecanoate (n-C12:0) + H+  (cytosol)
   Genes: WP_054211815.1

79. Fatty-acid-CoA ligase (tetradecanoate transport via vectoral Co-A coupling) (FACOAL140t2pp)
   ATP [cytosol] + Coenzyme A [cytosol] + H+ [periplasm] + Tetradecanoate (n-C14:0) [periplasm] => AMP [cytosol] + H+ [cytosol] + Diphosphate [cytosol] + Tetradecanoyl-CoA (n-C14:0CoA) [cytosol]
   Genes: WP_054207062.1 or WP_054208539.1 or WP_054209684.1 or WP_054210883.1 or WP_082365086.1

80. Fatty-acid-CoA thioesterase (tetradecanoate) (FACOAE140), EC 3.1.2.2
   H2O + Tetradecanoyl-CoA (n-C14:0CoA) => Coenzyme A + H+ + Tetradecanoate (n-C14:0)  (cytosol)
   Genes: WP_054210813.1 or WP_054211815.1

81. Fatty-acid-CoA ligase (tetradecenoate transport via vectoral Co-A coupling) (FACOAL141t2pp)
   ATP [cytosol] + Coenzyme A [cytosol] + H+ [periplasm] + Tetradecenoate (n-C14:1) [periplasm] => AMP [cytosol] + H+ [cytosol] + Diphosphate [cytosol] + Tetradecenoyl-CoA (n-C14:1CoA) [cytosol]
   Genes: WP_054207062.1 or WP_054209684.1 or WP_054210883.1 or WP_082365086.1

82. Fatty-acid-CoA thioesterase (tetradecenoate) (FACOAE141)
   H2O + Tetradecenoyl-CoA (n-C14:1CoA) => Coenzyme A + H+ + Tetradecenoate (n-C14:1)  (cytosol)
   Genes: WP_054211815.1

83. Fatty-acid-CoA ligase (hexadecanoate transport via vectoral Co-A coupling) (FACOAL160t2pp)
   ATP [cytosol] + Coenzyme A [cytosol] + H+ [periplasm] + Hexadecanoate (n-C16:0) [periplasm] => AMP [cytosol] + H+ [cytosol] + Palmitoyl-CoA (n-C16:0CoA) [cytosol] + Diphosphate [cytosol]
   Genes: WP_054207062.1 or WP_054208539.1 or WP_054209684.1 or WP_054210883.1 or WP_082365086.1

84. Fatty-acid-CoA thioesterase (hexadecanoate) (FACOAE160), EC 3.1.2.22
   H2O + Palmitoyl-CoA (n-C16:0CoA) => Coenzyme A + H+ + Hexadecanoate (n-C16:0)  (cytosol)
   Genes: WP_054210813.1 or WP_054211815.1

85. Fatty-acid-CoA ligase (hexadecenoate transport via vectoral Co-A coupling) (FACOAL161t2pp)
   ATP [cytosol] + Coenzyme A [cytosol] + H+ [periplasm] + Hexadecenoate (n-C16:1) [periplasm] => AMP [cytosol] + H+ [cytosol] + Hexadecenoyl-CoA (n-C16:1CoA) [cytosol] + Diphosphate [cytosol]
   Genes: WP_054207062.1 or WP_054209684.1 or WP_054210883.1 or WP_082365086.1

86. Fatty-acid-CoA thioesterase (hexadecenoate) (FACOAE161)
   H2O + Hexadecenoyl-CoA (n-C16:1CoA) => Coenzyme A + H+ + Hexadecenoate (n-C16:1)  (cytosol)
   Genes: WP_054210813.1 or WP_054211815.1

87. Fatty-acid-CoA ligase (octadecanoate transport via vectoral Co-A coupling) (FACOAL180t2pp)
   ATP [cytosol] + Coenzyme A [cytosol] + H+ [periplasm] + Octadecanoate (n-C18:0) [periplasm] => AMP [cytosol] + H+ [cytosol] + Diphosphate [cytosol] + Stearoyl-CoA (n-C18:0CoA) [cytosol]
   Genes: WP_054207062.1 or WP_054209684.1 or WP_054210883.1 or WP_082365086.1

88. Fatty-acid-CoA thioesterase (octadecanoate) (FACOAE180), EC 3.1.2.2
   H2O + Stearoyl-CoA (n-C18:0CoA) => Coenzyme A + H+ + Octadecanoate (n-C18:0)  (cytosol)
   Genes: WP_054211815.1

89. Fatty-acid-CoA ligase (octadecenoate transport via vectoral Co-A coupling) (FACOAL181t2pp)
   ATP [cytosol] + Coenzyme A [cytosol] + H+ [periplasm] + Octadecenoate (n-C18:1) [periplasm] => AMP [cytosol] + H+ [cytosol] + Octadecenoyl-CoA (n-C18:1CoA) [cytosol] + Diphosphate [cytosol]
   Genes: WP_054207062.1 or WP_054209684.1 or WP_054210883.1 or WP_082365086.1

90. Fatty-acid-CoA thioesterase (octadecenoate) (FACOAE181)
   H2O + Octadecenoyl-CoA (n-C18:1CoA) => Coenzyme A + H+ + Octadecenoate (n-C18:1)  (cytosol)
   Genes: WP_054211815.1

91. Fatty-acid-CoA ligase (hexanoate transport via vectoral Co-A coupling) (FACOAL60t2pp)
   ATP [cytosol] + Coenzyme A [cytosol] + H+ [periplasm] + Hexanoate (n-C6:0) [periplasm] => AMP [cytosol] + H+ [cytosol] + Hexanoyl-CoA (n-C6:0CoA) [cytosol] + Diphosphate [cytosol]
   Genes: WP_054207062.1 or WP_054208539.1 or WP_054209684.1 or WP_054210883.1 or WP_082365086.1

92. Fatty-acid-CoA thioesterase (hexanoate) (FACOAE60)
   H2O + Hexanoyl-CoA (n-C6:0CoA) => Coenzyme A + H+ + Hexanoate (n-C6:0)  (cytosol)
   Genes: WP_054211815.1

93. Fatty-acid-CoA ligase (octanoate transport via vectoral Co-A coupling) (FACOAL80t2pp)
   ATP [cytosol] + Coenzyme A [cytosol] + H+ [periplasm] + Octanoate (n-C8:0) [periplasm] => AMP [cytosol] + H+ [cytosol] + Octanoyl-CoA (n-C8:0CoA) [cytosol] + Diphosphate [cytosol]
   Genes: WP_054207062.1 or WP_054208539.1 or WP_054209684.1 or WP_054210883.1 or WP_082365086.1

94. Fatty-acid-CoA thioesterase (octanoate) (FACOAE80)
   H2O + Octanoyl-CoA (n-C8:0CoA) => Coenzyme A + H+ + Octanoate (n-C8:0)  (cytosol)
   Genes: WP_054211815.1

95. Glucosamine-1-phosphate N-acetyltransferase (G1PACT), EC 2.3.1.157
   Acetyl-CoA + D-Glucosamine 1-phosphate => N-Acetyl-D-glucosamine 1-phosphate + Coenzyme A + H+  (cytosol)
   Genes: WP_054210648.1

96. UDP-N-acetylglucosamine diphosphorylase (UAGDP), EC 2.7.7.23
   N-Acetyl-D-glucosamine 1-phosphate + H+ + UTP => Diphosphate + UDP-N-acetyl-D-glucosamine  (cytosol)
   Genes: WP_054210648.1

97. UDP-N-acetylglucosamine 1-carboxyvinyltransferase (UAGCVT), EC 2.5.1.7
   Phosphoenolpyruvate + UDP-N-acetyl-D-glucosamine => Phosphate + UDP-N-acetyl-3-O-(1-carboxyvinyl)-D-glucosamine  (cytosol)
   Genes: WP_054208151.1

98. UDP-N-acetylenolpyruvoylglucosamine reductase (UAPGR), EC 1.3.1.98
   H+ + Nicotinamide adenine dinucleotide phosphate - reduced + UDP-N-acetyl-3-O-(1-carboxyvinyl)-D-glucosamine => Nicotinamide adenine dinucleotide phosphate + UDP-N-acetylmuramate  (cytosol)
   Genes: WP_054210721.1

99. UDP-N-acetylmuramoyl-L-alanine synthetase (UAMAS), EC 6.3.2.8
   L-Alanine + ATP + UDP-N-acetylmuramate => ADP + H+ + Phosphate + UDP-N-acetylmuramoyl-L-alanine  (cytosol)
   Genes: WP_054210722.1

100. UDP-N-acetylmuramoyl-L-alanyl-D-glutamate synthetase (UAMAGS), EC 6.3.2.9
   ATP + D-Glutamate + UDP-N-acetylmuramoyl-L-alanine => ADP + H+ + Phosphate + UDP-N-acetylmuramoyl-L-alanyl-D-glutamate  (cytosol)
   Genes: WP_054210726.1

101. UDP-N-acetylmuramoyl-L-alanyl-D-glutamyl-meso-2,6-diaminopimelate synthetase (UAAGDS), EC 6.3.2.13
   Meso-2,6-Diaminoheptanedioate + ATP + UDP-N-acetylmuramoyl-L-alanyl-D-glutamate => ADP + H+ + Phosphate + UDP-N-acetylmuramoyl-L-alanyl-D-gamma-glutamyl-meso-2,6-diaminopimelate  (cytosol)
   Genes: WP_054210729.1

102. Alpha-D-glucose cytidylyltransferase (G1PCTYT), EC 2.7.7.33
   CTP + D-Glucose 1-phosphate + H+ <=> Diphosphate + CDP-glucose  (cytosol)

103. CDP glucose 4 6 dehydratase (CDPGLC46DH), EC 4.2.1.45
   CDP-glucose => H2O + CDP-4-dehydro-6-deoxy-D-glucose  (cytosol)

104. CDP 4 dehydro 6 deoxyglucose reductase (CDP4D6DGLCRx)
   H+ + Nicotinamide adenine dinucleotide - reduced + CDP-4-dehydro-6-deoxy-D-glucose => H2O + Nicotinamide adenine dinucleotide + CDP-4-dehydro-3-6-dideoxy-D-glucose  (cytosol)

105. CDP abequose synthase (CDPABEQS)
   H+ + Nicotinamide adenine dinucleotide - reduced + CDP-4-dehydro-3-6-dideoxy-D-glucose => Nicotinamide adenine dinucleotide + CDP-abequose  (cytosol)

106. Glucose-1-phosphate thymidylyltransferase (G1PTT), EC 2.7.7.24
   DTTP + D-Glucose 1-phosphate + H+ => DTDPglucose + Diphosphate  (cytosol)
   Genes: WP_054208326.1

107. DTDPglucose 4,6-dehydratase (TDPGDH), EC 4.2.1.46
   DTDPglucose => DTDP-4-dehydro-6-deoxy-D-glucose + H2O  (cytosol)
   Genes: WP_054208329.1 or WP_054208618.1 or WP_054210263.1 or WP_082365350.1

108. DTDP-4-dehydrorhamnose 3,5-epimerase (TDPDRE), EC 5.1.3.13
   DTDP-4-dehydro-6-deoxy-D-glucose => DTDP-4-dehydro-6-deoxy-L-mannose  (cytosol)
   Genes: WP_054208328.1

109. DTDP-4-dehydrorhamnose reductase (TDPDRR), EC 1.1.1.133
   DTDP-4-dehydro-6-deoxy-L-mannose + H+ + Nicotinamide adenine dinucleotide phosphate - reduced => DTDP-L-rhamnose + Nicotinamide adenine dinucleotide phosphate  (cytosol)
   Genes: WP_054208327.1

110. UTP-glucose-1-phosphate uridylyltransferase (irreversible) (GALUi), EC 2.7.7.9
   D-Glucose 1-phosphate + H+ + UTP => Diphosphate + UDPglucose  (cytosol)
   Genes: WP_054210940.1

111. UDPglucose 6-dehydrogenase (UDPGD), EC 1.1.1.22
   H2O + 2 Nicotinamide adenine dinucleotide + UDPglucose => 3 H+ + 2 Nicotinamide adenine dinucleotide - reduced + UDP-D-glucuronate  (cytosol)
   Genes: WP_054207027.1 or WP_082365557.1

112. Glutamine-fructose-6-phosphate transaminase (GF6PTA), EC 2.6.1.16
   D-Fructose 6-phosphate + L-Glutamine => D-Glucosamine 6-phosphate + L-Glutamate  (cytosol)
   Genes: WP_054210647.1 or WP_054211978.1

113. Phosphoglucosamine mutase (PGAMT), EC 5.4.2.10
   D-Glucosamine 1-phosphate <=> D-Glucosamine 6-phosphate  (cytosol)
   Genes: WP_054208468.1 or WP_054210155.1

114. Glutamate racemase (GLUR), EC 5.1.1.3
   D-Glutamate <=> L-Glutamate  (cytosol)
   Genes: WP_054207264.1

115. Mannose-1-phosphate guanylyltransferase (GDP) (MAN1PT2), EC 2.7.7.22
   GDP + H+ + D-Mannose 1-phosphate => GDP-D-mannose + Phosphate  (cytosol)
   Genes: WP_054208306.1 or WP_054210260.1

116. GDP-mannose mannosyl hydrolase (GDPMNH)
   GDP-D-mannose + H2O => GDP + H+ + D-Mannose  (cytosol)

117. Murein D,D-carboxypeptidase (murein5px4p) (periplasm) (MDDCP1ex), EC 3.4.16.4
   H2O + Two disacharide linked murein units, pentapeptide crosslinked tetrapeptide (A2pm->D-ala) (middle of chain) => D-Alanine + Two disacharide linked murein units, tetrapeptide corsslinked tetrapeptide (A2pm->D-ala) (middle of chain)  (extracellular space)
   Genes: WP_082365144.1

118. Murein D,D-carboxypeptidase (murein5px4px4p) (periplasm) (MDDCP2ex), EC 3.4.16.4
   H2O + Three disacharide linked murein units (pentapeptide crosslinked tetrapeptide (A2pm->D-ala) tetrapeptide corsslinked tetrapeptide (A2pm->D-ala)) (middle of chain) => D-Alanine + Three disacharide linked murein units (tetrapeptide crosslinked tetrapeptide (A2pm->D-ala) & tetrapeptide corsslinked tetrapeptide (A2pm->D-ala)) (middle of chain)  (extracellular space)
   Genes: WP_082365144.1

119. Murein D,D-carboxypeptidase (murein5p5p) (periplasm) (MDDCP3ex), EC 3.4.16.4
   H2O + Two linked disacharide pentapeptide murein units (uncrosslinked, middle of chain) => D-Alanine + Two linked disacharide pentapeptide and tetrapeptide murein units (uncrosslinked, middle of chain)  (extracellular space)
   Genes: WP_082365144.1

120. Murein D,D-carboxypeptidase (murein5p4p) (periplasm) (MDDCP4ex), EC 3.4.16.4
   H2O + Two linked disacharide pentapeptide and tetrapeptide murein units (uncrosslinked, middle of chain) => D-Alanine + Two linked disacharide tetrapeptide murein units (uncrosslinked, middle of chain)  (extracellular space)
   Genes: WP_082365144.1

121. Murein D,D-carboxypeptidase (murein5p3p) (periplasm) (MDDCP5ex), EC 3.4.16.4
   H2O + Two linked disacharide pentapeptide and tripeptide murein units (uncrosslinked, middle of chain) => D-Alanine + Two linked disacharide tetrapeptide and tripeptide murein units (uncrosslinked, middle of chain)  (extracellular space)
   Genes: WP_082365144.1

122. Myo-inositol 1-phosphatase (MI1PP), EC 3.1.3.25
   H2O + 1D-myo-Inositol 1-phosphate => Myo-Inositol + Phosphate  (cytosol)
   Genes: WP_054208608.1 or WP_054210660.1

123. O-antigen Acetyl-Transferase (OACT)
   Acetyl-CoA + Undecaprenyl diphosphate galactose-rhamnose-mannose-abequose => Coenzyme A + Undecaprenyl diphosphate galactose-rhamnose-mannose-abequose-acetyl  (cytosol)

124. Undecaprenyl-diphosphatase (UDCPDP)
   H2O + Undecaprenyl diphosphate => H+ + Phosphate + Undecaprenyl phosphate  (cytosol)
   Genes: WP_054210284.1

125. Undecaprenyl-diphosphatase (periplasm) (UDCPDPex)
   H2O + Undecaprenyl diphosphate => H+ + Phosphate + Undecaprenyl phosphate  (extracellular space)
   Genes: WP_054210284.1